Pathway: Biotin metabolism - Carboxydothermus hydrogenoformans
KEGG pathway chy00780
Organism: Carboxydothermus hydrogenoformans (Prokaryotes > Bacteria > Clostridia > Carboxydothermus)
Projected from a reference pathway through KEGG orthologs, so not all of it need apply to this organism.
Class: Metabolism > Metabolism of cofactors and vitamins

Biotin (vitamin H or vitamin B7) is the essential cofactor of biotin-dependent carboxylases, such as pyruvate carboxylase and acetyl-CoA carboxylase. Mammals cannot synthesize biotin, while in bacteria, fungi, and plants it is synthesized from pimelate thioester through different pathways. In E. coli and many organisms, pimelate thioester is derived from malonyl-ACP. The pathway starts with the methylation to malonyl-ACP methyl ester, followed by the fatty acid chain elongation cycle to form pimeloyl-ACP methyl ester, which is then demethylated to form pimeloyl-ACP. Pimeloyl-ACP is converted to biotin through the final four steps in the biotin bicyclic ring assembly, which are conserved among biotin-producing organisms. In B. subtilis, biotin is derived from pimeloyl-ACP formed by oxidative cleavage of long-chain acyl-ACPs. Some bacteria synthesize biotin from pimeloyl-CoA derived from pimelate. Biotin is covalently attached to biotin-dependent carboxylase by biotin protein ligase, also known as holocarboxylase synthase in mammals, to form an active holocarboxylase. After degradation of the biotinylated carboxylase into biocytin, it is further degraded by biotinidase to release free biotin, which is recycled in holocarboxylase synthesis. Biotin is catabolized by beta-oxidation of the valeric acid side chain or oxidation of sulfur in the heterocyclic ring.

[Pimeloyl-ACP biosynthesis, BioC-BioH pathway, malonyl-ACP => pimeloyl-ACP (module M00572, partly present)]
(1) Malonyl-[acyl-carrier protein] => Malonyl-[acp] methyl ester. Reaction R09543. No gene is listed for this step.
(2) Malonyl-[acp] methyl ester => 3-Ketoglutaryl-[acp] methyl ester. Malonyl-[acp] methyl ester + Malonyl-[acyl-carrier protein] <=> 3-Ketoglutaryl-[acp] methyl ester + CO2 + Acyl-carrier protein (R10115, EC 2.3.1.179). Catalysed by 3-oxoacyl-[acyl-carrier-protein] synthase II: fabF (CHY_1445).
(3) 3-Ketoglutaryl-[acp] methyl ester => 3-Hydroxyglutaryl-[acp] methyl ester. 3-Ketoglutaryl-[acp] methyl ester + NADPH + H+ <=> 3-Hydroxyglutaryl-[acp] methyl ester + NADP+ (R10116, EC 1.1.1.100). Catalysed by 3-oxoacyl-[acyl-carrier protein] reductase: fabG (CHY_1447).
(4) 3-Hydroxyglutaryl-[acp] methyl ester => Enoylglutaryl-[acp] methyl ester. 3-Hydroxyglutaryl-[acp] methyl ester <=> Enoylglutaryl-[acp] methyl ester + H2O (R10117, EC 4.2.1.59). Catalysed by 3-hydroxyacyl-[acyl-carrier-protein] dehydratase: fabZ (CHY_2589).
(5) Enoylglutaryl-[acp] methyl ester => Glutaryl-[acp] methyl ester. Reaction R10118. No gene is listed for this step.
(6) Glutaryl-[acp] methyl ester => 3-Ketopimeloyl-[acp] methyl ester. Glutaryl-[acp] methyl ester + Malonyl-[acyl-carrier protein] <=> 3-Ketopimeloyl-[acp] methyl ester + CO2 + Acyl-carrier protein (R10119, EC 2.3.1.179). Catalysed by 3-oxoacyl-[acyl-carrier-protein] synthase II: fabF.
(7) 3-Ketopimeloyl-[acp] methyl ester => 3-Hydroxypimeloyl-[acp] methyl ester. 3-Ketopimeloyl-[acp] methyl ester + NADPH + H+ <=> 3-Hydroxypimeloyl-[acp] methyl ester + NADP+ (R10120, EC 1.1.1.100). Catalysed by 3-oxoacyl-[acyl-carrier protein] reductase: fabG.
(8) 3-Hydroxypimeloyl-[acp] methyl ester => Enoylpimeloyl-[acp] methyl ester. 3-Hydroxypimeloyl-[acp] methyl ester <=> Enoylpimeloyl-[acp] methyl ester + H2O (R10121, EC 4.2.1.59). Catalysed by 3-hydroxyacyl-[acyl-carrier-protein] dehydratase: fabZ.
(9) Enoylpimeloyl-[acp] methyl ester => Pimeloyl-[acyl-carrier protein] methyl ester. Reaction R10122. No gene is listed for this step.
(10) Pimeloyl-[acyl-carrier protein] methyl ester => Pimeloyl-[acyl-carrier protein]. Reaction R09725. No gene is listed for this step.

[Further reactions]
- Dethiobiotin => Biotin. Dethiobiotin + Sulfur donor + 2 S-Adenosyl-L-methionine + 2 e- + 2 H+ <=> Biotin + 2 L-Methionine + 2 5'-Deoxyadenosine (R01078, EC 2.8.1.6). Catalysed by biotin synthase: bioB (CHY_0889), CHY_2448.
- Biotin => Biotinyl-5'-AMP. ATP + Biotin <=> Diphosphate + Biotinyl-5'-AMP (R01074, EC 6.3.4.15). Catalysed by BirA family transcriptional regulator, biotin operon repressor / biotin---[acetyl-CoA-carboxylase] ligase: birA (CHY_2371).
- Biotinyl-5'-AMP => Holo-[carboxylase]. Biotinyl-5'-AMP + Apo-[carboxylase] <=> AMP + Holo-[carboxylase] (R05145, EC 6.3.4.15). Catalysed by BirA family transcriptional regulator, biotin operon repressor / biotin---[acetyl-CoA-carboxylase] ligase: birA.

[Compounds on the reference map, across all species]
L-Lysine; Urea; Biotin; 7,8-Diaminononanoate; Pimeloyl-CoA; 8-Amino-7-oxononanoate; Malonyl-[acyl-carrier protein]; Biotinyl-CoA; Dethiobiotin; Pimelate; Biocytin; Biotinyl-5'-AMP; Holo-[carboxylase]; Malonyl-[acp] methyl ester; Pimeloyl-[acyl-carrier protein]; Pimeloyl-[acyl-carrier protein] methyl ester; 3-Ketoglutaryl-[acp] methyl ester; 3-Hydroxyglutaryl-[acp] methyl ester; Enoylglutaryl-[acp] methyl ester; Glutaryl-[acp] methyl ester; 3-Ketopimeloyl-[acp] methyl ester; 3-Hydroxypimeloyl-[acp] methyl ester; Enoylpimeloyl-[acp] methyl ester; Bisnorbiotin; Tetranorbiotin; Biotin sulfoxide; Biotin sulfone; Long-chain acyl-[acyl-carrier protein]; 8-Amino-7-(carboxyamino)nonanoate

[Related pathways]
- Fatty acid biosynthesis; Lysine degradation
